MapMan bin: RNA biosynthesis > DNA-binding transcriptional regulation > helix-turn-helix DNA-binding domain > MYB  transcription factor family > R2R3-MYB transcription factor family > subgroup-3 transcription factor
Species: Solanum tuberosum
Database: MapMan bin assignment (Mercator4 v7, UniTato)
Identifier: 14.5.3.9.2.3
Parent bin: RNA biosynthesis > DNA-binding transcriptional regulation > helix-turn-helix DNA-binding domain > MYB  transcription factor family > R2R3-MYB transcription factor family

Genes assigned to this bin (2):
- Soltu.DM.10G000640
- Soltu.DM.07G028550
